Thymidylate biosynthesis in Oceanicola D3

Genome GCF_006351965.1 (Alphaproteobacteria); 4 of 7 orthologous groups present.

- Dcd, dCTP deaminase (COG0717; EC 3.5.4.13): FHY55_RS10015 (WP_140016076.1, 345 aa)
  dCTP + H2O + H(+) = dUTP + NH4(+)
- Dut, dUTP pyrophosphatase (dUTPase) (COG0756; EC 3.6.1.23): FHY55_RS02960 (WP_140012766.1, 155 aa)
  dUTP + H2O = dUMP + diphosphate + H(+)
- ThyA, Thymidylate synthase (COG0207; EC 2.1.1.45): FHY55_RS07225 (WP_140013545.1, 277 aa)
  dUMP + (6R)-5,10-methylene-5,6,7,8-tetrahydrofolate = 7,8-dihydrofolate + dTMP
- Tmk, Thymidylate kinase (COG0125; EC 2.7.4.9): FHY55_RS14035 (WP_140014790.1, 209 aa)
  dTMP + ATP = dTDP + ADP
Not found in this genome: NrdD (COG1328), Dut2 (COG4508), ThyX (COG1351)
